One subsystem of EMBL GEMs Bacillus cecembensis DSM 21993, a genome-scale metabolic model of Bacillus cecembensis DSM 21993: 87 reactions and 54 genes.
The model file names no subsystems; reactions are grouped by the subsystem or pathway that their identifiers have in BiGG, VMH, KEGG or MetaCyc, so a group may be only a fragment of its pathway.

- AMP + ATP <=> 2 ADP in the cytosol. Adenylate kinase (EC 2.7.4.3), encoded by WP_057986260.1.
- ATP => CAMP + Diphosphate in the cytosol. Adenylate cyclase (EC 4.6.1.1), no gene assigned.
- CAMP + H2O => AMP + H+ in the cytosol. 3',5'-cyclic-nucleotide phosphodiesterase (EC 3.1.4.53), encoded by WP_057984122.1 or WP_057988205.1.
- ATP + H+ + H2O => ITP + Ammonium in the cytosol. ATP amine hydrolysis (spontaneous) (EC 3.5.4.18), spontaneous (no gene).
- H2O + ITP => H+ + IDP + Phosphate in the cytosol. Nucleoside-triphosphatase (ITP) (EC 3.6.1.5), encoded by WP_057985882.1 or WP_083493766.1.
- H2O + ITP => H+ + IMP + Diphosphate in the cytosol. Nucleoside triphosphate pyrophosphorylase (itp) (EC 3.6.1.8), encoded by WP_057989503.1 or WP_057989868.1.
- Cytosine + H+ + H2O => Ammonium + Uracil in the cytosol. Cytosine deaminase (EC 3.5.4.1), encoded by WP_057983467.1.
- Deoxyuridine + Phosphate <=> 2-Deoxy-D-ribose 1-phosphate + Uracil in the cytosol. Deoxyuridine phosphorylase (EC 2.4.2.4), encoded by WP_057982142.1.
- Deoxyadenosine + Phosphate <=> 2-Deoxy-D-ribose 1-phosphate + Adenine in the cytosol. Purine-nucleoside phosphorylase (Deoxyadenosine) (EC 2.4.2.1), encoded by WP_057985101.1.
- Deoxyguanosine + Phosphate <=> 2-Deoxy-D-ribose 1-phosphate + Guanine in the cytosol. Purine-nucleoside phosphorylase (Deoxyguanosine) (EC 2.4.2.4), encoded by WP_057985101.1.
- Deoxyinosine + Phosphate <=> 2-Deoxy-D-ribose 1-phosphate + Hypoxanthine in the cytosol. Purine-nucleoside phosphorylase (Deoxyinosine) (EC 2.4.2.4), encoded by WP_057985101.1.
- Phosphate + Thymidine <=> 2-Deoxy-D-ribose 1-phosphate + Thymine in the cytosol. Thymidine phosphorylase (EC 2.4.2.4), encoded by WP_057982142.1.
- Hypoxanthine + 5-Phospho-alpha-D-ribose 1-diphosphate => IMP + Diphosphate in the cytosol. Hypoxanthine phosphoribosyltransferase (Hypoxanthine) (EC 2.4.2.8), encoded by WP_057989488.1.
- Inosine + Phosphate <=> Hypoxanthine + Alpha-D-Ribose 1-phosphate in the cytosol. Purine-nucleoside phosphorylase (Inosine) (EC 2.4.2.15), encoded by WP_057985101.1.
- Adenosine + Phosphate <=> Adenine + Alpha-D-Ribose 1-phosphate in the cytosol. Purine-nucleoside phosphorylase (Adenosine) (EC 2.4.2.1), encoded by WP_057985101.1.
- Adenine + H+ + H2O => Hypoxanthine + Ammonium in the cytosol. Adenine deaminase (EC 3.5.4.2), encoded by WP_057984315.1 or WP_057984856.1.
- Adenine + 5-Phospho-alpha-D-ribose 1-diphosphate => AMP + Diphosphate in the cytosol. Adenine phosphoribosyltransferase (EC 2.4.2.8), encoded by WP_057988199.1.
- Guanosine + Phosphate <=> Guanine + Alpha-D-Ribose 1-phosphate in the cytosol. Purine-nucleoside phosphorylase (Guanosine) (EC 2.4.2.15), encoded by WP_057985101.1.
- Guanine + H+ + H2O => Ammonium + Xanthine in the cytosol. Guanine deaminase (EC 3.5.4.3), encoded by WP_057983414.1.
- Phosphate + Xanthosine <=> Alpha-D-Ribose 1-phosphate + Xanthine in the cytosol. Purine-nucleoside phosphorylase (Xanthosine) (EC 2.4.2.1), encoded by WP_057985101.1.
- Phosphate + Uridine <=> Alpha-D-Ribose 1-phosphate + Uracil in the cytosol. Pyrimidine-nucleoside phosphorylase (uracil) (EC 2.4.2.3), encoded by WP_057982142.1.
- 5-Phospho-alpha-D-ribose 1-diphosphate + Uracil => Diphosphate + UMP in the cytosol. Uracil phosphoribosyltransferase (EC 2.4.2.9), encoded by WP_057985833.1 or WP_057986742.1.
- H2O + UMP => Phosphate + Uridine in the cytosol. 5'-nucleotidase (UMP) (EC 3.1.3.5), encoded by WP_057983274.1 or WP_057986057.1 or WP_057989790.1.
- ATP + Uridine => ADP + H+ + UMP in the cytosol. Uridine kinase  ATPUridine (EC 2.7.1.48), encoded by WP_057988234.1.
- ATP + UMP <=> ADP + UDP in the cytosol. UMP kinase (EC 2.7.4.4), encoded by WP_057982203.1 or WP_057986986.1.
- GTP + Uridine => GDP + H+ + UMP in the cytosol. Uridine kinase (GTP:Uridine) (EC 2.7.1.48), encoded by WP_057988234.1.
- 5-Phospho-alpha-D-ribose 1-diphosphate + Xanthine => Diphosphate + Xanthosine 5'-phosphate in the cytosol. Xanthine phosphoribosyltransferase (EC 2.4.2.8), encoded by WP_057988427.1 or WP_057989521.1.
- H2O + Xanthosine 5'-phosphate => Phosphate + Xanthosine in the cytosol. 5'-nucleotidase (XMP) (EC 3.1.3.5), encoded by WP_057983274.1.
- Guanine + 5-Phospho-alpha-D-ribose 1-diphosphate => GMP + Diphosphate in the cytosol. Guanine phosphoribosyltransferase (EC 2.4.2.8), encoded by WP_057988199.1 or WP_057989488.1.
- ATP + GMP <=> ADP + GDP in the cytosol. Guanylate kinase (GMP:ATP) (EC 2.7.4.8), encoded by WP_057985865.1.
- GMP + H2O => Guanosine + Phosphate in the cytosol. 5'-nucleotidase (GMP) (EC 3.1.3.5), encoded by WP_057983274.1.
- ATP + CMP <=> ADP + CDP in the cytosol. Cytidylate kinase (CMP) (EC 2.7.4.25), encoded by WP_057982203.1.
- ATP + CDP <=> ADP + CTP in the cytosol. Nucleoside-diphosphate kinase (ATP:CDP) (EC 2.7.4.6), encoded by WP_057982223.1.
- CTP + H2O => CDP + H+ + Phosphate in the cytosol. Nucleoside-triphosphatase (CTP) (EC 3.6.1.5), encoded by WP_057985882.1.
- CDP + Reduced thioredoxin => DCDP + H2O + Oxidized thioredoxin in the cytosol. Ribonucleoside-diphosphate reductase (CDP) (EC 1.17.4.1), encoded by WP_057983883.1 or WP_057989857.1 or (WP_057987529.1 and WP_057987531.1 and WP_057987533.1).
- ATP + DCMP <=> ADP + DCDP in the cytosol. Cytidylate kinase (dCMP) (EC 2.7.4.25), encoded by WP_057982203.1.
- ATP + DCDP <=> ADP + DCTP in the cytosol. Nucleoside-diphosphate kinase (ATP:dCDP) (EC 2.7.4.6), encoded by WP_057982223.1.
- DCTP + H2O => DCMP + H+ + Diphosphate in the cytosol. Nucleoside triphosphate pyrophosphorylase (dctp) (EC 3.6.1.65), encoded by WP_057989503.1.
- DCMP + H2O => Deoxycytidine + Phosphate in the cytosol. 5'-nucleotidase (dCMP) (EC 3.1.3.89), encoded by WP_057983274.1.
- Deoxycytidine + H+ + H2O => Deoxyuridine + Ammonium in the cytosol. Deoxycytidine deaminase (EC 3.5.4.5), encoded by WP_057989609.1.
- ATP + Deoxyuridine => ADP + DUMP + H+ in the cytosol. Deoxyuridine kinase (ATP:Deoxyuridine) (EC 2.7.1.21), encoded by WP_057986721.1.
- DUMP + H2O => Deoxyuridine + Phosphate in the cytosol. 5'-nucleotidase (dUMP) (EC 3.1.3.89), encoded by WP_057983274.1 or WP_057986057.1 or WP_057989790.1.
- DUMP + 5,10-Methylenetetrahydrofolate => 7,8-Dihydrofolate + DTMP in the cytosol. Thymidylate synthase (EC 2.1.1.45), encoded by WP_057988768.1.
- ATP + DTMP <=> ADP + DTDP in the cytosol. DTMP kinase (EC 2.7.4.9), encoded by WP_057989554.1.
- ATP + DTDP <=> ADP + DTTP in the cytosol. Nucleoside-diphosphate kinase (ATP:dTDP) (EC 2.7.4.6), encoded by WP_057982223.1.
- DTTP + H2O => DTMP + H+ + Diphosphate in the cytosol. Nucleoside triphosphate pyrophosphorylase (dttp) (EC 3.6.1.19), encoded by WP_057989503.1.
- DTMP + H2O => Phosphate + Thymidine in the cytosol. 5'-nucleotidase (dTMP) (EC 3.1.3.89), encoded by WP_057983274.1 or WP_057986057.1 or WP_057989790.1.
- ATP + Thymidine => ADP + DTMP + H+ in the cytosol. Thymidine kinase (ATP:thymidine) (EC 2.7.1.21), encoded by WP_057986721.1.
- ATP + DUMP <=> ADP + DUDP in the cytosol. Uridylate kinase (dUMP) (EC 2.7.4.9), encoded by WP_057982203.1 or WP_057986986.1 or WP_057989554.1.
- ATP + DUDP <=> ADP + DUTP in the cytosol. Nucleoside-diphosphate kinase (ATP:dUDP) (EC 2.7.4.6), encoded by WP_057982223.1.
- DUTP + H2O => DUMP + H+ + Diphosphate in the cytosol. DUTP diphosphatase (EC 3.6.1.23), encoded by WP_057987528.1.
- CTP + H2O => CMP + H+ + Diphosphate in the cytosol. Nucleoside triphosphate pyrophosphorylase (ctp) (EC 3.6.1.8), encoded by WP_057989503.1.
- CTP + Reduced thioredoxin => DCTP + H2O + Oxidized thioredoxin in the cytosol. Ribonucleoside triphosphate reductase  CTP (EC 1.17.4.2), encoded by WP_057983620.1 or WP_057987186.1.
- 2 GTP => 2 Diphosphate + Cyclic diguanosine monophosphate in the cytosol. Diguanylate cyclase, encoded by WP_057982133.1 or WP_057982135.1 or WP_057982337.1 or WP_057983835.1 or WP_057985543.1 or WP_057986578.1 or WP_057987547.1 or WP_057988774.1 or WP_057989339.1 or WP_057990068.1 or WP_083493578.1 or WP_083493680.1.
- GTP + H+ + H2O => Ammonium + XTP in the cytosol. GTP amine hydrolysis (spontaneous), spontaneous (no gene).
- H2O + XTP => H+ + Diphosphate + Xanthosine 5'-phosphate in the cytosol. Nucleoside triphosphate pyrophosphorylase (xtp) (EC 3.6.1.66), encoded by WP_057989868.1.
- H2O + 5-Phosphoguanylyl(3->5)guanosine => 2 GMP + H+ in the cytosol. Linear diguanylate phosphodiesterase, no gene assigned.
- ATP + GDP <=> ADP + GTP in the cytosol. Nucleoside-diphosphate kinase (ATP:GDP) (EC 2.7.4.6), encoded by WP_057982223.1.
- ATP + UDP <=> ADP + UTP in the cytosol. Nucleoside-diphosphate kinase (ATP:UDP) (EC 2.7.4.6), encoded by WP_057982223.1.
- H2O + UTP => H+ + Diphosphate + UMP in the cytosol. Nucleoside triphosphate pyrophosphorylase (utp) (EC 3.6.1.8), encoded by WP_057989503.1.
- Reduced thioredoxin + UTP => DUTP + H2O + Oxidized thioredoxin in the cytosol. Ribonucleoside triphosphate reductase  UTP (EC 1.17.4.2), encoded by WP_057983620.1 or WP_057987186.1.
- ATP + H+ + Nicotinate D-ribonucleotide <=> Deamino-NAD+ + Diphosphate in the cytosol. Nicotinate-nucleotide adenylyltransferase (EC 2.7.7.18), encoded by WP_057988257.1.
- CMP + H2O => Cytidine + Phosphate in the cytosol. 5'-nucleotidase (CMP) (EC 3.1.3.91), encoded by WP_057983274.1.
- Cytidine + H+ + H2O => Ammonium + Uridine in the cytosol. Cytidine deaminase (EC 3.5.4.5), encoded by WP_057989609.1.
- ATP + Cytidine => ADP + CMP + H+ in the cytosol. ATP:cytidine 5'-phosphotransferase (EC 2.7.1.48), encoded by WP_057988234.1.
- Cytidine + GTP => CMP + GDP + H+ in the cytosol. Cytidine kinase (GTP) (EC 2.7.1.48), encoded by WP_057988234.1.
- AMP + H2O => Adenosine + Phosphate in the cytosol. 5'-nucleotidase (AMP) (EC 3.1.3.5), encoded by WP_057983274.1.
- Adenosine + ATP => ADP + AMP + H+ in the cytosol. Adenosine kinase (EC 2.7.1.74), encoded by WP_057990080.1.
- GTP + H2O => GDP + H+ + Phosphate in the cytosol. Nucleoside-triphosphatase (GTP) (EC 3.6.5.6), encoded by WP_057985882.1.
- GTP + H2O => GMP + H+ + Diphosphate in the cytosol. Nucleoside triphosphate pyrophosphorylase (gtp) (EC 3.6.1.8), encoded by WP_057989503.1.
- ATP + H2O => AMP + H+ + Diphosphate in the cytosol. Nucleoside triphosphate pyrophosphorylase (atp) (EC 3.6.1.8), encoded by WP_057989503.1.
- ADP + Reduced thioredoxin => DADP + H2O + Oxidized thioredoxin in the cytosol. Ribonucleoside-diphosphate reductase (ADP) (EC 1.17.4.1), encoded by WP_057983883.1 or WP_057989857.1 or (WP_057987529.1 and WP_057987531.1 and WP_057987533.1).
- ATP + DAMP <=> ADP + DADP in the cytosol. Deoxyadenylate kinase (EC 2.7.4.3), encoded by WP_057982260.1 or WP_057986260.1.
- ATP + DADP <=> ADP + DATP in the cytosol. Nucleoside-diphosphate kinase (ATP:dADP) (EC 2.7.4.6), encoded by WP_057982223.1.
- DATP + H+ + H2O => DITP + Ammonium in the cytosol. DATP amine hydrolysis (spontaneous), spontaneous (no gene).
- DITP + H2O => DIMP + H+ + Diphosphate in the cytosol. Nucleoside triphosphate pyrophosphorylase (ditp) (EC 3.6.1.66), encoded by WP_057989503.1 or WP_057989868.1.
- DIMP + H2O => Deoxyinosine + Phosphate in the cytosol. 5'-nucleotidase (dIMP), no gene assigned.
- DATP + H2O => DAMP + H+ + Diphosphate in the cytosol. Nucleoside triphosphate pyrophosphorylase (datp) (EC 3.6.1.19), encoded by WP_057989503.1.
- DAMP + H2O => Deoxyadenosine + Phosphate in the cytosol. 5'-nucleotidase (dAMP) (EC 3.1.3.89), encoded by WP_057983274.1.
- GDP + Reduced thioredoxin => DGDP + H2O + Oxidized thioredoxin in the cytosol. Ribonucleoside-diphosphate reductase (GDP) (EC 1.17.4.1), encoded by WP_057983883.1 or WP_057989857.1 or (WP_057987529.1 and WP_057987531.1 and WP_057987533.1).
- ATP + DGMP <=> ADP + DGDP in the cytosol. Deoxyguanylate kinase (dGMP:ATP) (EC 2.7.4.8), encoded by WP_057985865.1.
- ATP + DGDP <=> ADP + DGTP in the cytosol. Nucleoside-diphosphate kinase (ATP:dGDP) (EC 2.7.4.6), encoded by WP_057982223.1.
- DGTP + H2O => DGMP + H+ + Diphosphate in the cytosol. Nucleoside triphosphate pyrophosphorylase (dgtp) (EC 3.6.1.19), encoded by WP_057989503.1.
- DGMP + H2O => Deoxyguanosine + Phosphate in the cytosol. 5'-nucleotidase (dGMP) (EC 3.1.3.89), encoded by WP_057983274.1.
- Reduced thioredoxin + UDP => DUDP + H2O + Oxidized thioredoxin in the cytosol. Ribonucleoside-diphosphate reductase (UDP) (EC 1.17.4.1), encoded by WP_057983883.1 or WP_057989857.1 or (WP_057987529.1 and WP_057987531.1 and WP_057987533.1).
- ATP + Reduced thioredoxin => DATP + H2O + Oxidized thioredoxin in the cytosol. Ribonucleoside triphosphate reductase  ATP (EC 1.17.4.2), encoded by WP_057983620.1 or WP_057987186.1.
- GTP + Reduced thioredoxin => DGTP + H2O + Oxidized thioredoxin in the cytosol. Ribonucleoside triphosphate reductase  GTP (EC 1.17.4.2), encoded by WP_057983620.1 or WP_057987186.1.

Subsystem: Nucleotide Salvage Pathway